Pathway: Acarbose and validamycin biosynthesis - Erwinia persicina
KEGG pathway epe00525
Organism: Erwinia persicina (Prokaryotes > Bacteria > Enterobacteria > Erwinia)
Genes are placed on KEGG's reference pathway by orthology. The organism may not use every step.
Class: Metabolism > Biosynthesis of other secondary metabolites

Reactions:
D-Glucose 1-phosphate => dTDP-glucose. dTTP + D-Glucose 1-phosphate <=> Diphosphate + dTDP-glucose (R02328, EC 2.7.7.24). Catalysed by glucose-1-phosphate thymidylyltransferase: rfbA (CI789_04080), rfbA (CI789_06140).
dTDP-glucose => dTDP-4-oxo-6-deoxy-D-glucose. dTDP-glucose <=> dTDP-4-oxo-6-deoxy-D-glucose + H2O (R06513, EC 4.2.1.46). Catalysed by dTDP-glucose 4,6-dehydratase: rfbB (CI789_04070).
